One subsystem of Haecon_GEMv03_fromWorm (haecon-GEM), a genome-scale metabolic model of Haemonchus contortus: 36 reactions and 38 genes.

- ethanol + NAD+ => acetaldehyde + H+ + NADH in the cytosol. ethanol:NAD+ oxidoreductase (EC 1.1.1.1, 1.1.1.71), encoded by V3C99_015227 or V3C99_016776. PMID 10868354, 12491384, 12818203, 14674758, 15289102, 15299346, 15327949, 15682493, 15713978.
- acetaldehyde + H2O + NADP+ => acetate + 2 H+ + NADPH in the cytosol. Acetaldehyde:NADP+ oxidoreductase (EC 1.2.1.5), encoded by V3C99_016653. PMID 16411662, 2060039, 7779080, 8155713, 8605195, 9228057.
- acetate + ATP + CoA => acetyl-CoA + AMP + PPi in the cytosol. Acetate:CoA ligase (AMP-forming) (EC 6.2.1.1), encoded by V3C99_001327. PMID 10843999, 11150295, 2884217, 4737256, 5995.
- acetate + ATP + H+ => acetyl adenylate + PPi in the cytosol. ATP:acetate adenylyltransferase (EC 6.2.1.1), encoded by V3C99_001327. PMID 10843999, 14086739, 238571, 2901103.
- acetyl adenylate + CoA => acetyl-CoA + AMP + H+ in the cytosol. acetyl adenylate:CoA acetyltransferase (EC 6.2.1.1), encoded by V3C99_001327. PMID 10843999, 14086739, 238571, 2901103.
- ethanol + NADP+ => acetaldehyde + H+ + NADPH in the cytosol. Ethanol:NADP+ oxidoreductase (EC 1.1.1.2), encoded by V3C99_000626.
- H+ + NADH + pyruvate <=> L-lactate + NAD+ in the peroxisome. (S)-Lactate:NAD+ oxidoreductase (EC 1.1.1.27), encoded by V3C99_013570. PMID 12042361, 17045662, 7449128, 9927705, 25247702.
- acetaldehyde + H2O + NAD+ => acetate + 2 H+ + NADH in the mitochondria. Acetaldehyde:NAD+ oxidoreductase (EC 1.2.1.3), encoded by V3C99_000187 or V3C99_001712 or V3C99_013685 or V3C99_013686 or V3C99_016653.
- 2-phospho-D-glycerate <=> H2O + PEP in the cytosol. 2-phospho-D-glycerate hydro-lyase (phosphoenolpyruvate-forming) (EC 4.2.1.11), encoded by V3C99_011208. PMID 3536714, 7357031.
- ADP + H+ + PEP => ATP + pyruvate in the cytosol. ATP:pyruvate 2-O-phosphotransferase (EC 2.7.1.40), encoded by V3C99_004974. PMID 1009117, 7154942.
- H+ + NADH + pyruvate <=> L-lactate + NAD+ in the cytosol. (S)-Lactate:NAD+ oxidoreductase (EC 1.1.1.27), encoded by V3C99_013570. PMID 12042361, 17045662, 7449128, 9927705.
- 1,3-bisphospho-D-glycerate + ADP <=> 3-phospho-D-glycerate + ATP in the cytosol. ATP:3-phospho-D-glycerate 1-phosphotransferase (EC 2.7.2.3), encoded by V3C99_018840 or V3C99_018966 or V3C99_018967. PMID 367367, 4203909.
- 1,3-bisphospho-D-glycerate + H+ + NADH <=> D-glyceraldehyde 3-phosphate + NAD+ + Pi in the cytosol. D-glyceraldehyde-3-phosphate:NAD+ oxidoreductase (phosphorylating) (EC 1.2.1.12), encoded by V3C99_010571. PMID 12027953, 14993695, 3370218, 7144574.
- DHAP + D-glyceraldehyde 3-phosphate <=> fructose-1,6-bisphosphate in the cytosol. D-fructose-1,6-bisphosphate D-glyceraldehyde-3-phosphate-lyase (glycerone-phosphate-forming) (EC 4.1.2.13), encoded by V3C99_002102 or V3C99_002103. PMID 10641038, 10797566, 12417303, 12676688, 1392515, 2752067.
- fructose-1,6-bisphosphate + H2O => fructose-6-phosphate + Pi in the cytosol. D-Fructose-1,6-bisphosphate 1-phosphohydrolase (EC 3.1.3.11), encoded by V3C99_017303 or V3C99_017304. PMID 15295071, 214743, 3032541.
- ATP + fructose-6-phosphate => ADP + fructose-1,6-bisphosphate + H+ in the cytosol. ATP:D-fructose-6-phosphate 1-phosphotransferase (EC 2.7.1.11), encoded by V3C99_017204. PMID 12049998, 5667967.
- fructose-6-phosphate + UTP => fructose-1,6-bisphosphate + H+ + UDP in the cytosol. UTP:D-fructose-6-phosphate 1-phosphotransferase (EC 2.7.1.11), encoded by V3C99_017204. PMID 11945275, 4276999.
- fructose-6-phosphate <=> glucose-6-phosphate in the cytosol. D-glucose-6-phosphate aldose-ketose-isomerase (EC 5.3.1.9), encoded by V3C99_004334. PMID 2272676, 2843500.
- glucose-1-phosphate <=> glucose-6-phosphate in the cytosol. alpha-D-glucose 1,6-phosphomutase (EC 5.4.2.2, 5.4.2.5, 5.4.2.6, 5.2.2.2), encoded by V3C99_000120 or V3C99_013265. PMID 600270.
- DHAP <=> D-glyceraldehyde 3-phosphate in the cytosol. D-glyceraldehyde-3-phosphate aldose-ketose-isomerase (EC 5.3.1.1), encoded by V3C99_012447. PMID 1168838, 15262334, 15522269, 1959537, 2339591.
- ethanol + H2O2 => acetaldehyde + 2 H2O in the peroxisome. MAR08360 (EC 1.11.1.6), encoded by V3C99_013368 or V3C99_013370 or V3C99_013371.
- ethanol + H+ + NADPH + O2 => acetaldehyde + 2 H2O + NADP+ in the cytosol. MAR08757, encoded by V3C99_015041 or V3C99_015153.
- FAD [mitochondria] + sn-glycerol-3-phosphate [cytosol] => DHAP [cytosol] + FADH2 [mitochondria]. Glycerol-3-Phosphate Dehydrogenase (FAD), Mitochondrial (EC 1.1.5.3, 1.1.99.5), encoded by V3C99_003658. PMID 11955283, 2115809, 2923620, 3338458, 340460, 8401296, 8549872, 8579375, 9171333, 9244403, 9559543, 11385633.
- DHAP + erythrose-4-phosphate => sedoheptulose-1,7-bisphosphate in the cytosol. sedoheptulose 1,7-bisphosphate D-glyceraldehyde-3-phosphate-lyase (EC 4.1.2.13), encoded by V3C99_002102 or V3C99_002103. PMID 10214945, 2198022, 4052378, 4084320, 6952783.
- alpha-D-glucose => beta-D-glucose in the nucleus. MAR20035 (EC 5.1.3.3), encoded by V3C99_015326.
- alpha-D-glucose => beta-D-glucose in the cytosol. MAR20036 (EC 5.1.3.3), encoded by V3C99_015326.
- beta-D-glucose <=> glucose in the cytosol. D-glucose 1-epimerase (EC 5.1.3.3), encoded by V3C99_015326.
- ATP + glucose => ADP + glucose-6-phosphate + H+ in the cytosol. ATP:D-glucose 6-phosphotransferase (EC 2.7.1.1, 2.7.1.2, 2.7.1.147), encoded by V3C99_005245. PMID 16906315, 7061426, 7150652, 8717435.
- ADP + glucose => AMP + glucose-6-phosphate + H+ in the cytosol. ADP:D-glucose 6-phosphotransferase (EC 2.7.1.147), encoded by V3C99_012065.
- H2O + NADP+ + octanal => 2 H+ + NADPH + octanoic acid in the cytosol. MAR20037 (EC 1.2.1.3, 1.2.1.5), encoded by V3C99_016653.
- H2O + NADP+ + hexanal => 2 H+ + hexanoic acid + NADPH in the cytosol. MAR20040 (EC 1.2.1.3, 1.2.1.5), encoded by V3C99_016653.
- 4-hydroxy-2-nonenal + H2O + NADP+ => 2 H+ + NADPH + (E)-4-hydroxynon-2-enoate in the cytosol. MAR20041, encoded by V3C99_016653.
- H2O + NADP+ + (2E)-octenal => 2 H+ + NADPH + (2E)-octenoate in the cytosol. MAR20042 (EC 1.2.1.5), encoded by V3C99_016653.
- H2O + NAD+ + (2E)-octenal => 2 H+ + NADH + (2E)-octenoate in the cytosol. MAR20043, encoded by V3C99_016653.
- 2-(alpha-hydroxyethyl)thiamine-diphosphate + lipoamide => S-acetyldihydrolipoamide + thiamin-PP in the mitochondria. MAR20069, encoded by V3C99_008217 and V3C99_013633 and V3C99_015236.
- CoA + S-acetyldihydrolipoamide => acetyl-CoA + dihydrolipoamide in the mitochondria. acetyl-CoA:enzyme N6-(dihydrolipoyl)lysine S-acetyltransferase (EC 2.3.1.12), encoded by V3C99_009783 and V3C99_015236. PMID 12108679, 14741190.

Genes: V3C99_015227, V3C99_016776, V3C99_000626, V3C99_001327, V3C99_013570, V3C99_016653, V3C99_000187, V3C99_001712, V3C99_013685, V3C99_013686, V3C99_017204, V3C99_002102, V3C99_002103, V3C99_004974, V3C99_011208, V3C99_018840, V3C99_018966, V3C99_018967, V3C99_010571, V3C99_017303, V3C99_017304, V3C99_004334, V3C99_012447, V3C99_005245, V3C99_000120, V3C99_013265, V3C99_009783, V3C99_015236, V3C99_015326, V3C99_012065, V3C99_013368, V3C99_013370, V3C99_013371, V3C99_015041, V3C99_015153, V3C99_003658, V3C99_008217, V3C99_013633

Subsystem: Glycolysis / Gluconeogenesis